Organism: Triticum dicoccoides
Source: MapMan bin assignment (PLAZA 5.0)

CPN60 chaperonin heterodimer (12):
- LOC119287246 (ruBisCO large subunit-binding protein subunit alpha)
- LOC119288173 (ruBisCO large subunit-binding protein subunit beta, chloroplastic-like)
- LOC119302943 (ruBisCO large subunit-binding protein subunit alpha-like)
- LOC119311628 (ruBisCO large subunit-binding protein subunit alpha-like)
- LOC119319182 (ruBisCO large subunit-binding protein subunit beta, chloroplastic-like)
- LOC119322425 (ruBisCO large subunit-binding protein subunit beta, chloroplastic-like)
- LOC119330552 (ruBisCO large subunit-binding protein subunit beta, chloroplastic)
- LOC119352919 (ruBisCO large subunit-binding protein subunit alpha, chloroplastic-like)
- LOC119355250 (ruBisCO large subunit-binding protein subunit beta, chloroplastic-like)
- LOC119361952 (ruBisCO large subunit-binding protein subunit alpha, chloroplastic)
- TRIDC2BG048020
- TRIDC5BG083320

Auxiliary co-chaperone (6):
LOC119301597, LOC119323474, LOC119328992, LOC119336586, TRIDC5BG036180, TRIDC6AG051010

Auxiliary co-chaperone (2):
- TRIDC1BG037760
- LOC119275439 (10 kDa chaperonin 1, chloroplastic-like)

Factor (6):
- LOC119303696 (chaperonin-like RbcX protein 2, chloroplastic)
- LOC119312379 (chaperonin-like RbcX protein 2, chloroplastic)
- LOC119341261 (chaperonin-like RBCX protein 1, chloroplastic)
- TRIDC2AG025570
- TRIDC2BG030010
- TRIDC7AG021480

Factor (2):
TRIDC1AG021360, TRIDC1BG026200

Factor (1):
TRIDC5AG077090

Factor (2):
LOC119330773, TRIDC7BG039850

MapMan bin: Photosynthesis > calvin cycle > ribulose-1,5-bisphosphat carboxylase/oxygenase (RuBisCo) activity > RuBisCo assembly
Identifier: 1.2.1.2
Parent bin: Photosynthesis > calvin cycle > ribulose-1,5-bisphosphat carboxylase/oxygenase (RuBisCo) activity
Child terms with annotated genes: Photosynthesis > calvin cycle > ribulose-1,5-bisphosphat carboxylase/oxygenase (RuBisCo) activity > RuBisCo assembly > CPN60 chaperonin heterodimer (12); Photosynthesis > calvin cycle > ribulose-1,5-bisphosphat carboxylase/oxygenase (RuBisCo) activity > RuBisCo assembly > auxiliary co-chaperone (CPN20) (6); Photosynthesis > calvin cycle > ribulose-1,5-bisphosphat carboxylase/oxygenase (RuBisCo) activity > RuBisCo assembly > auxiliary co-chaperone (CPN10) (2); Photosynthesis > calvin cycle > ribulose-1,5-bisphosphat carboxylase/oxygenase (RuBisCo) activity > RuBisCo assembly > assembly factor (RbcX) (6); Photosynthesis > calvin cycle > ribulose-1,5-bisphosphat carboxylase/oxygenase (RuBisCo) activity > RuBisCo assembly > assembly factor (RAF1) (2); Photosynthesis > calvin cycle > ribulose-1,5-bisphosphat carboxylase/oxygenase (RuBisCo) activity > RuBisCo assembly > assembly factor (RAF2) (1); Photosynthesis > calvin cycle > ribulose-1,5-bisphosphat carboxylase/oxygenase (RuBisCo) activity > RuBisCo assembly > assembly factor (BSD2) (2)
